Organism: Calamus simplicifolius
Source: MapMan bin assignment (PLAZA 5.0)

Genes assigned to this bin (2):
- CALSI_Maker00016656
- CALSI_Maker00048560

MapMan bin: Lipid metabolism > lipid degradation > fatty acid degradation > alpha-oxidation > alpha dioxygenase
Identifier: 5.7.3.4.1
Parent bin: Lipid metabolism > lipid degradation > fatty acid degradation > alpha-oxidation
